L-tryptophan biosynthesis in Microbacterium oxydans

Class: Amino-acid biosynthesis. Proteins placed by automatic annotation (unreviewed entries).

Sub-pathway: L-tryptophan from chorismate
Step 2 of 5: anthranilate phosphoribosyltransferase (EC 2.4.2.18). Genes: trpD (RS83_02636, A0A0F0L360)
  N-(5-phospho-beta-D-ribosyl)anthranilate + diphosphate = 5-phospho-alpha-D-ribose 1-diphosphate + anthranilate [RHEA:11768]
Step 4 of 5: indole-3-glycerol-phosphate synthase (EC 4.1.1.48). Genes: trpC (RS83_02995, A0A0F0L6J5)
  1-(2-carboxyphenylamino)-1-deoxy-D-ribulose 5-phosphate + H(+) = (1S,2R)-1-C-(indol-3-yl)glycerol 3-phosphate + CO2 + H2O [RHEA:23476]
Step 5 of 5: tryptophan synthase (EC 4.2.1.20). Genes: trpA (RS83_02997, A0A0F0L445), trpB (RS83_02996, A0A0F0L8R5)
  (1S,2R)-1-C-(indol-3-yl)glycerol 3-phosphate + L-serine = D-glyceraldehyde 3-phosphate + L-tryptophan + H2O [RHEA:10532]
